Trehalose biosynthesis in Legionella drozanskii LLAP-1

Class: Glycan biosynthesis. Proteins placed by automatic annotation (unreviewed entries).

Member: trehalose-phosphatase (EC 3.1.3.12). Genes: Ldro_1854 (A0A0W0SQQ5)
  alpha,alpha-trehalose 6-phosphate + H2O = alpha,alpha-trehalose + phosphate [RHEA:23420]
